# Flagellar assembly - Desulfurivibrio alkaliphilus
KEGG pathway dak02040
Organism: Desulfurivibrio alkaliphilus (Prokaryotes > Bacteria > Thermodesulfobacteriota > Desulfurivibrio)
Projected from a reference pathway through KEGG orthologs, so not all of it need apply to this organism.
Class: Cellular Processes > Cell motility

Genes:
* DaAHT2_1189: flagellar hook-basal body complex subunit FliE [K02408]
* DaAHT2_1187: flagellar motor switch protein FliG [K02410]
* DaAHT2_1186: Flagellar assembly protein FliH/Type III secretion system HrpE [K02411]
* DaAHT2_1185: flagellar protein export ATPase FliI [K02412; EC 7.4.2.8]
* DaAHT2_1184: flagellar export protein FliJ [K02413]
* DaAHT2_1182: flagellar hook-length control protein [K02414]
* DaAHT2_1714: flagellar basal body-associated protein FliL [K02415]
* DaAHT2_1715: flagellar motor switch protein FliM [K02416]
* DaAHT2_1716: flagellar motor switch protein FliN [K02417]
* DaAHT2_1717: flagellar biosynthetic protein FliO [K02418]
* DaAHT2_1718: flagellar biosynthetic protein FliP [K02419]
* DaAHT2_1719: flagellar biosynthetic protein FliQ [K02420]
* DaAHT2_1720: flagellar biosynthetic protein FliR [K02421]
* DaAHT2_1722: flagellar biosynthesis protein FlhA [K02400]
* DaAHT2_1721: flagellar biosynthetic protein FlhB [K02401]
* DaAHT2_2350: flagella basal body P-ring formation protein FlgA [K02386]
* DaAHT2_1191: flagellar basal-body rod protein FlgB [K02387]
* DaAHT2_1190: flagellar basal-body rod protein FlgC [K02388]
* DaAHT2_1181: flagellar hook capping protein [K02389]
* DaAHT2_0505: fagellar hook-basal body protein [K02390]
* DaAHT2_1180: fagellar hook-basal body protein [K02390]
* DaAHT2_2352: flagellar basal-body rod protein FlgF [K02391]
* DaAHT2_2351: flagellar basal-body rod protein FlgG [K02392]
* DaAHT2_2349: flagellar L-ring protein [K02393]
* DaAHT2_2348: flagellar P-ring protein [K02394]
* DaAHT2_2347: Flagellar protein FlgJ-like protein [K02395]
* DaAHT2_2345: flagellar hook-associated protein FlgK [K02396]
* DaAHT2_1249: flagellin domain protein [K02406]
* DaAHT2_1403: flagellin domain protein [K02406]
* DaAHT2_0289: flagellar hook-associated 2 domain protein [K02407]
* DaAHT2_0290: flagellar protein FliS [K02422]
* DaAHT2_1204: MotA/TolQ/ExbB proton channel [K02556]
* DaAHT2_1203: OmpA/MotB domain protein [K02557]
* DaAHT2_1945: anti-sigma-28 factor, FlgM [K02398]
* DaAHT2_2320: RNA polymerase, sigma 70 subunit, RpoD subfamily [K03086]
* DaAHT2_1066: RNA polymerase, sigma 70 subunit, RpoD subfamily [K03086]
* DaAHT2_2206: RNA polymerase, sigma 54 subunit, RpoN [K03092]
* DaAHT2_1725: RNA polymerase, sigma 28 subunit, FliA/WhiG subfamily [K02405]
